MapMan bin: Photosynthesis > photophosphorylation > cyclic electron flow > PGR5-PGRL1 complex > component PGR5
Species: Citrus clementina
Database: MapMan bin assignment (PLAZA 5.0)
Identifier: 1.1.6.1.1
Parent bin: Photosynthesis > photophosphorylation > cyclic electron flow > PGR5-PGRL1 complex

Genes assigned to this bin (1):
- LOC18032961 (protein PROTON GRADIENT REGULATION 5, chloroplastic)
